# External stimuli response > temperature > sensing and signalling > transcriptional coactivator (HEMERA)

Organism: Cenchrus purpureus
Source: MapMan bin assignment (PLAZA 5.0)

Genes assigned to this bin (2):
- GWHGAORA031456
- GWHGAORA044958

Identifier: 26.4.1.3
Parent bin: External stimuli response > temperature > sensing and signalling
